PHACTR4: predicted functional interactions
Reactome functional interaction network. Organism: Homo sapiens.

PHACTR4 has a predicted functional interaction (classifier score) with POTEF (0.93), PPP1CA (0.91), RHOJ (0.89).